A KEGG organism pathway
Organism: Tsuneonella dongtanensis (Prokaryotes > Bacteria > Alphaproteobacteria > Tsuneonella)
Projected from a reference pathway through KEGG orthologs, so not all of it need apply to this organism.

## Reaction sequence 1
1. 3-Phospho-D-glycerate => 3-Phosphonooxypyruvate. 3-Phospho-D-glycerate + NAD+ <=> 3-Phosphonooxypyruvate + NADH + H+ (R01513, EC 1.1.1.95). Catalysed by D-3-phosphoglycerate dehydrogenase / 2-oxoglutarate reductase: serA (A6F68_01541).
2. 3-Phosphonooxypyruvate => O-Phospho-L-serine. O-Phospho-L-serine + 2-Oxoglutarate <=> 3-Phosphonooxypyruvate + L-Glutamate (R04173, EC 2.6.1.52). Catalysed by phosphoserine aminotransferase: serC (A6F68_01540).
3. O-Phospho-L-serine => L-Serine. O-Phospho-L-serine + H2O <=> L-Serine + Orthophosphate (R00582, EC 3.1.3.3). Catalysed by phosphoserine phosphatase: serB (A6F68_02100).

## Further reactions
  Glycine => L-Serine. 5,10-Methylenetetrahydrofolate + Glycine + H2O <=> Tetrahydrofolate + L-Serine (R00945, EC 2.1.2.1). Catalysed by glycine hydroxymethyltransferase: glyA1 (A6F68_02127).
  2-Phospho-D-glycerate <=> Phosphoenolpyruvate. 2-Phospho-D-glycerate <=> Phosphoenolpyruvate + H2O (R00658, EC 4.2.1.11). Catalysed by enolase 1/2/3: eno (A6F68_02142).
  Phosphoenolpyruvate => Oxaloacetate. Orthophosphate + Oxaloacetate <=> H2O + Phosphoenolpyruvate + CO2 (R00345, EC 4.1.1.31). Catalysed by phosphoenolpyruvate carboxylase: ppc (A6F68_00985).
  Oxaloacetate => (S)-Malate. (S)-Malate + NAD+ <=> Oxaloacetate + NADH + H+ (R00342, EC 1.1.1.37). Catalysed by malate dehydrogenase: mdh (A6F68_01317).
  Acetate <=> Acetyl-CoA. ATP + Acetate + CoA <=> AMP + Diphosphate + Acetyl-CoA (R00235, EC 6.2.1.1). Catalysed by acetyl-CoA synthetase: acsA (A6F68_02503).
  (2R)-3-Sulfolactate => 3-Sulfopyruvate. (2R)-3-Sulfolactate + NAD+ <=> 3-Sulfopyruvate + NADH + H+ (R07136, EC 1.1.1.37). Catalysed by malate dehydrogenase: mdh.
  Glycerone phosphate <=> D-Fructose 1,6-bisphosphate. D-Fructose 1,6-bisphosphate <=> Glycerone phosphate + D-Glyceraldehyde 3-phosphate (R01068, EC 4.1.2.13). Catalysed by fructose-bisphosphate aldolase, class I: fda (A6F68_02044).
  D-Fructose 1,6-bisphosphate => D-Fructose 6-phosphate. D-Fructose 1,6-bisphosphate + H2O <=> D-Fructose 6-phosphate + Orthophosphate (R00762, EC 3.1.3.11). Catalysed by fructose-1,6-bisphosphatase II / sedoheptulose-1,7-bisphosphatase: glpX (A6F68_00590).
  D-Ribulose 5-phosphate + Formaldehyde <=> D-arabino-Hex-3-ulose 6-phosphate (R05338, EC 4.1.2.43). Catalysed by 3-hexulose-6-phosphate synthase: proA_1 (A6F68_00105).
  L-Serine => 5,10-Methylenetetrahydromethanopterin. L-Serine + 5,6,7,8-Tetrahydromethanopterin <=> 5,10-Methylenetetrahydromethanopterin + Glycine + H2O (R09099, EC 2.1.2.1). Catalysed by glycine hydroxymethyltransferase: glyA1.
  2-Phospho-D-glycerate <=> 3-Phospho-D-glycerate (R01518, EC 5.4.2.11). Catalysed by 2,3-bisphosphoglycerate-dependent phosphoglycerate mutase: gpmA (A6F68_00624).
  Coenzyme F420 => Reduced coenzyme F420. Coenzyme F420 + Hydrogen <=> Reduced coenzyme F420 (R03025, EC 1.12.98.1). Catalysed by coenzyme F420 hydrogenase subunit beta: A6F68_00892.
  S-(Hydroxymethyl)glutathione => S-Formylglutathione. S-(Hydroxymethyl)glutathione + NAD+ <=> S-Formylglutathione + NADH + H+ (R06983, EC 1.1.1.284). Catalysed by S-(hydroxymethyl)glutathione dehydrogenase / alcohol dehydrogenase: flhA (A6F68_00167), adhD (A6F68_01656).

This pathway is Methane metabolism - Tsuneonella dongtanensis.
KEGG pathway ado00680
Class: Metabolism > Energy metabolism

## Modules complete in this genome
  Serine biosynthesis, glycerate-3P => serine (M00020)
